Triglyceride metabolism

Organism: Plasmodium falciparum
Source: Reactome R-PFA-8979227; GO: triglyceride metabolic process (GO:0006641)

Inferred computationally, by protein orthology, from the curated human pathway; names of forms and residue numbers follow that pathway's proteins.

Parent pathway: Metabolism of lipids
Contains the pathways:
- Triglyceride biosynthesis
- Triglyceride catabolism

PMID: 19336658, 15337753, 12364542

Genes (sub-pathways included) (5): PF3D7_0218600, PF3D7_0303200, PF3D7_0306400, PF3D7_0322300, Q8IDI4